# Syncephalis plumigaleata NRRL S24 v1.0 (Synplu1)

Carbohydrate-active enzymes of this genome, by CAZy family (JGI protein ids).
Taxonomy ID: 1851185
Lineage: cellular organisms; Eukaryota; Opisthokonta; Fungi; Fungi incertae sedis; Zoopagomycota; Zoopagomycotina; Zoopagomycetes; Zoopagales; Piptocephalidaceae; Syncephalis
PMID: 35996588
Glycoside Hydrolases (GH) in 58 proteins; GlycosylTransferases (GT) in 60 proteins; Carbohydrate Esterases (CE) in 20 proteins; Auxiliary Activitys (AA) in 22 proteins; Carbohydrate-Binding Modules (CBM) in 9 proteins

GH5 (3): 666682; 726285; 666644
GH8 (2): 665637; 739691
GH9 (2): 652751; 679704
GH13+GH133 (1): 681515
GH15 (2): 617299; 724976
GH16 (10): 622383; 681463; 775133; 695353; 654516; 2987; 662033; 622342; 694754; 679186
GH17 (3): 686019; 663525; 739465
GH18 (6): 773013; 742445; 666448; 663821; 694175; 775556
GH18+CBM19 (2): 666244; 641355
GH20 (7): 697377; 740755; 705759; 690038; 665357; 680380; 689999
GH30 (1): 741257
GH31 (1): 703894
GH37 (2): 656969; 671837
GH38 (1): 663014
GH46 (2): 657432; 600455
GH47 (4): 667178; 743689; 667439; 725125
GH63 (1): 692957
GH72+CBM43 (1): 672137
GH81 (1): 746300
GH132 (1): 663816
GHnc (2): 675794; 740716
GT1 (11): 742345; 676782; 615911; 656084; 689587; 664711; 636081; 777330; 620573; 775076; 671854
GT2 (13): 739847; 655560; 687680; 744966; 673457; 265690; 655677; 643838; 231160; 725069; 726203; 740747; 661665
GT3 (1): 621557
GT4 (4): 634709; 36542; 679303; 619938
GT8 (3): 663282; 746491; 621070
GT20 (3): 703406; 620799; 616305
GT22 (4): 691627; 91303; 698772; 144278
GT24 (1): 674667
GT33 (1): 698422
GT34 (1): 678722
GT35 (1): 743508
GT39 (3): 674987; 779025; 699189
GT41 (1): 671929
GT48 (1): 741067
GT49 (1): 745133
GT50 (1): 726684
GT57 (2): 172664; 746198
GT59 (1): 643035
GT62 (3): 672902; 653644; 315663
GT66 (1): 623236
GT76 (1): 688177
GTnc (2): 772392; 411660
CE4 (11): 689618; 744240; 698620; 683389; 683177; 687052; 693137; 744239; 621885; 733500; 619129
CE9 (1): 683210
CE16 (1): 694438
CEnc (6): 675840; 694437; 656971; 665223; 745222; 777741
AA2 (1): 620529
AA6 (5): 695091; 735881; 695075; 612341; 622225
AA11 (16): 738137; 665440; 264582; 621944; 613377; 598159; 770377; 620166; 603438; 702533; 604382; 603246; 599709; 677846; 622694; 683158
CBM18+CE4 (1): 622468
CBM18+GH16 (1): 662037
CBM21 (1): 314459
CBM48 (1): 674741
CBM48+GH13 (1): 670062
CBM52 (1): 685546